Organism: Halomonas nitroreducens. Proteins placed by automatic annotation (unreviewed entries).

Sub-pathway: L-kynurenine from L-tryptophan
Step 1 of 2: tryptophan 2,3-dioxygenase (EC 1.13.11.11). Genes: kynA (EKG36_16995, A0A3S0I5Z6)
  L-tryptophan + O2 = N-formyl-L-kynurenine [RHEA:24536]

Pathway: L-tryptophan degradation via kynurenine pathway (amino-acid degradation) in Halomonas nitroreducens.
